Pathway: Inositol phosphate metabolism - Streptomyces harbinensis
KEGG pathway shar00562
Organism: Streptomyces harbinensis (Prokaryotes > Bacteria > Actinomycetota > Streptomyces)
Derived from the reference map by orthology, which does not show that the pathway is active here.
Only part of this genome's gene assignments is listed here.
Class: Metabolism > Carbohydrate metabolism

## Reactions
  1D-myo-Inositol 3-phosphate => myo-Inositol. 1D-myo-Inositol 3-phosphate + H2O <=> myo-Inositol + Orthophosphate (R01187, EC 3.1.3.25). Catalysed by myo-inositol-1(or 4)-monophosphatase: HUT13_22925.
  Inositol 1-phosphate => myo-Inositol. Inositol 1-phosphate + H2O <=> myo-Inositol + Orthophosphate (R01185, EC 3.1.3.25). Catalysed by myo-inositol-1(or 4)-monophosphatase: HUT13_22925.
  myo-Inositol <=> 2,4,6/3,5-Pentahydroxycyclohexanone. myo-Inositol + NAD+ <=> 2,4,6/3,5-Pentahydroxycyclohexanone + NADH + H+ (R01183, EC 1.1.1.18). Catalysed by myo-inositol 2-dehydrogenase / D-chiro-inositol 1-dehydrogenase: HUT13_11030.
  2,4,6/3,5-Pentahydroxycyclohexanone <=> 3D-3,5/4-Trihydroxycyclohexane-1,2-dione. 2,4,6/3,5-Pentahydroxycyclohexanone <=> 3D-3,5/4-Trihydroxycyclohexane-1,2-dione + H2O (R02782, EC 4.2.1.44). Catalysed by inosose dehydratase: HUT13_11035.
  3D-3,5/4-Trihydroxycyclohexane-1,2-dione => 5-Deoxy-D-glucuronate. 3D-3,5/4-Trihydroxycyclohexane-1,2-dione + H2O <=> 5-Deoxy-D-glucuronate (R08603, EC 3.7.1.22). Catalysed by 3D-(3,5/4)-trihydroxycyclohexane-1,2-dione acylhydrolase (decyclizing): iolD (HUT13_11055).
  5-Deoxy-D-glucuronate <=> 2-Deoxy-5-keto-D-gluconic acid (R08503, EC 5.3.1.30). Catalysed by 5-deoxy-glucuronate isomerase: iolB (HUT13_11050).
  2-Deoxy-5-keto-D-gluconic acid => 2-Deoxy-5-keto-D-gluconic acid 6-phosphate. 2-Deoxy-5-keto-D-gluconic acid + ATP <=> 2-Deoxy-5-keto-D-gluconic acid 6-phosphate + ADP (R05661, EC 2.7.1.92). Catalysed by 5-dehydro-2-deoxygluconokinase: iolC (HUT13_11040).
  3-Oxopropanoate => Acetyl-CoA. 3-Oxopropanoate + CoA + NAD+ <=> Acetyl-CoA + CO2 + NADH + H+ (R00705, EC 1.2.1.18, 1.2.1.27). Catalysed by malonate-semialdehyde dehydrogenase (acetylating) / methylmalonate-semialdehyde dehydrogenase: HUT13_11060.
  3-Oxopropanoate => Acetyl-CoA. 3-Oxopropanoate + CoA + NADP+ <=> Acetyl-CoA + CO2 + NADPH + H+ (R00706, EC 1.2.1.18). Catalysed by malonate-semialdehyde dehydrogenase (acetylating) / methylmalonate-semialdehyde dehydrogenase: HUT13_11060.
  Glycerone phosphate => D-Glyceraldehyde 3-phosphate. D-Glyceraldehyde 3-phosphate <=> Glycerone phosphate (R01015, EC 5.3.1.1). Catalysed by triosephosphate isomerase (TIM): HUT13_05090, HUT13_20060.
  myo-Inositol 4-phosphate => myo-Inositol. myo-Inositol 4-phosphate + H2O <=> myo-Inositol + Orthophosphate (R01186, EC 3.1.3.25). Catalysed by myo-inositol-1(or 4)-monophosphatase: HUT13_22925.
  D-Glucose 6-phosphate <=> 1D-myo-Inositol 3-phosphate (R07324, EC 5.5.1.4). Catalysed by myo-inositol-1-phosphate synthase: HUT13_13195, HUT13_13875.
  1D-chiro-Inositol <=> 1-Keto-D-chiro-inositol. 1D-chiro-Inositol + NAD+ <=> 1-Keto-D-chiro-inositol + NADH + H+ (R09951, EC 1.1.1.369). Catalysed by myo-inositol 2-dehydrogenase / D-chiro-inositol 1-dehydrogenase: HUT13_11030.
